A KEGG organism pathway
Organism: Polaribacter huanghezhanensis (Prokaryotes > Bacteria > Bacteroidota > Polaribacter)
Derived from the reference map by orthology, which does not show that the pathway is active here.

Genes
secY (KCTC32516_00209): Protein translocase subunit SecY [K03076]
secE (KCTC32516_01619): Protein translocase subunit SecE [K03073]
secG (KCTC32516_00330): Protein-export membrane protein SecG [K03075]
secDF (KCTC32516_00295): Protein translocase subunit SecDF [K12257]
yajC (KCTC32516_02248): Sec translocon accessory complex subunit YajC [K03210]
yidC (KCTC32516_02397): Membrane protein insertase YidC [K03217]
secA (KCTC32516_02222): Protein translocase subunit SecA [K03070; EC 7.4.2.8]
ffh (KCTC32516_01719): Signal recognition particle protein [K03106; EC 3.6.5.4]
ftsY (KCTC32516_02358): Signal recognition particle receptor FtsY [K03110]
tatA (KCTC32516_00685): Sec-independent protein translocase protein TatA [K03116]
tatAy (KCTC32516_00844): Sec-independent protein translocase protein TatAy [K03116]
tatC2 (KCTC32516_01900): Sec-independent protein translocase protein TatCy [K03118]
lepB_3 (KCTC32516_01592): Signal peptidase I [K03100; EC 3.4.21.89]
lepB_1 (KCTC32516_00407): Signal peptidase I [K03100; EC 3.4.21.89]
lepB_2 (KCTC32516_00573): Signal peptidase I [K03100; EC 3.4.21.89]
lspA (KCTC32516_00950): Lipoprotein signal peptidase [K03101; EC 3.4.23.36]

Name of this pathway: Protein export - Polaribacter huanghezhanensis
KEGG pathway phg03060
Class: Genetic Information Processing > Folding, sorting and degradation
